Heme biosynthesis in Corynebacterium glutamicum ATCC 13032

Genome GCF_000011325.1 (Actinomycetota); 10 of 14 orthologous groups present.

- GlnS, Glutamyl-tRNA synthetase (COG0008; EC 6.1.1.17): CGL_RS01250 (WP_011013493.1, 293 aa), CGL_RS06435 (WP_011265718.1, 496 aa)
  tRNA(Glu) + L-glutamate + ATP = L-glutamyl-tRNA(Glu) + AMP + diphosphate
- HemA, Glutamyl-tRNA reductase (COG0373; EC 1.2.1.70): CGL_RS02120 (WP_011265556.1, 463 aa)
  (S)-4-amino-5-oxopentanoate + tRNA(Glu) + NADP(+) = L-glutamyl-tRNA(Glu) + NADPH + H(+)
- HemL, Glutamate-1-semialdehyde aminotransferase (COG0001; EC 5.4.3.8): CGL_RS02225 (WP_011265562.1, 437 aa)
  (S)-4-amino-5-oxopentanoate = 5-aminolevulinate
- HemB, Delta-aminolevulinic acid dehydratase (porphobilinogen synthase) (COG0113; EC 4.2.1.24): CGL_RS02195 (WP_011013646.1, 339 aa)
  2 5-aminolevulinate = porphobilinogen + 2 H2O + H(+)
- HemC, Porphobilinogen deaminase (COG0181; EC 2.5.1.61): CGL_RS02125 (WP_011013637.1, 302 aa)
  4 porphobilinogen + H2O = hydroxymethylbilane + 4 NH4(+)
- HemD, Uroporphyrinogen-III synthase (COG1587; EC 4.2.1.75): CGL_RS02185 (WP_011013645.1, 598 aa)
  hydroxymethylbilane = uroporphyrinogen III + H2O
- HemE, Uroporphyrinogen-III decarboxylase (COG0407; EC 4.1.1.37): CGL_RS02215 (WP_011265560.1, 358 aa)
  uroporphyrinogen III + 4 H(+) = coproporphyrinogen III + 4 CO2
- HemN, Coproporphyrinogen III oxidase, SAM-dependent (COG0635; EC 1.3.98.3): CGL_RS11365 (WP_011015017.1, 380 aa)
  coproporphyrinogen III + 2 S-adenosyl-L-methionine = protoporphyrinogen IX + 2 5'-deoxyadenosine + 2 L-methionine + 2 CO2
- HemY, Protoporphyrinogen IX oxidase (COG1232; EC 1.3.3.4): CGL_RS02220 (WP_011013650.1, 448 aa)
  protoporphyrinogen IX + 3 O2 = protoporphyrin IX + 3 H2O2
- HemH, Protoheme ferro-lyase (ferrochelatase) (COG0276; EC 4.99.1.1): CGL_RS07705 (WP_011014434.1, 370 aa)
Not found in this genome: HemF (COG0408), FldA (COG0716), HemJ (COG1981), CysG2 (COG1648)
